Organism: Litchfieldella anticariensis FP35 = DSM 16096. Proteins placed by automatic annotation (unreviewed entries).

Sub-pathway: CO(2) and NH(3) from urea (urease route)
Step 1 of 1: urease (EC 3.5.1.5). Genes: ureC (L861_18730, S2KN64), ureB (L861_18735, S2KST0), ureA (L861_18740, S2L6Z0)
  urea + 2 H2O + H(+) = hydrogencarbonate + 2 NH4(+) [RHEA:20557]

Pathway: urea degradation (nitrogen metabolism) in Litchfieldella anticariensis FP35 = DSM 16096.
